L-proline biosynthesis in Allobogoriella caseilytica

Class: Amino-acid biosynthesis. Proteins placed by automatic annotation (unreviewed entries).

Sub-pathway: L-glutamate 5-semialdehyde from L-glutamate
Step 1 of 2: glutamate 5-kinase (EC 2.7.2.11). Genes: proB (EDD31_0238, A0A3N2B9E8)
  L-glutamate + ATP = L-glutamyl 5-phosphate + ADP [RHEA:14877]
Step 2 of 2: glutamate-5-semialdehyde dehydrogenase (EC 1.2.1.41). Genes: proA (EDD31_0226, A0A3N2B9F3)
  L-glutamate 5-semialdehyde + phosphate + NADP(+) = L-glutamyl 5-phosphate + NADPH + H(+) [RHEA:19541]

Sub-pathway: L-proline from L-glutamate 5-semialdehyde
Step 1 of 1: pyrroline-5-carboxylate reductase (EC 1.5.1.2). Genes: proC (EDD31_2350, A0A3N2BFE8)
  L-proline + NADP(+) = (S)-1-pyrroline-5-carboxylate + NADPH + 2 H(+) [RHEA:14109]
  L-proline + NAD(+) = (S)-1-pyrroline-5-carboxylate + NADH + 2 H(+) [RHEA:14105]
